Organism: Acer truncatum
Source: MapMan bin assignment (PLAZA 5.0)

Genes assigned to this bin (1):
- Atru.chr7.200

MapMan bin: Protein biosynthesis > organelle machinery > mitochondrial ribosome > small ribosomal subunit proteome > component mtRPS6
Identifier: 17.7.1.2.5
Parent bin: Protein biosynthesis > organelle machinery > mitochondrial ribosome > small ribosomal subunit proteome
